One subsystem of EMBL GEMs Bacillus aquimaris TF 12 TF12, a genome-scale metabolic model of Bacillus aquimaris TF 12 TF12: 3 reactions and 2 genes.
The model file names no subsystems; reactions are grouped by the subsystem or pathway that their identifiers have in BiGG, VMH, KEGG or MetaCyc, so a group may be only a fragment of its pathway.

1. Glycerate kinase, EC 2.7.1.31
   ATP + (R)-Glycerate => 3-Phospho-D-glycerate + ADP + H+  (cytosol)
   Genes: WP_064092041.1

2. Glycolate dehydrogenase (NAD), EC 1.1.1.79
   Glyoxylate + H+ + NADH => Glycolate + NAD+  (cytosol)
   Genes: WP_064092863.1

3. Glycolate dehydrogenase (NADP), EC 1.1.1.79
   Glyoxylate + H+ + NADPH => Glycolate + NADP+  (cytosol)
   Genes: WP_064092863.1

Subsystem: Glyoxylate Metabolism